A KEGG organism pathway
Organism: Hydrogenophaga pseudoflava (Prokaryotes > Bacteria > Betaproteobacteria > Hydrogenophaga)
Genes are placed on KEGG's reference pathway by orthology. The organism may not use every step.

[Reaction sequence 1]
1) Chorismate <=> 4-Hydroxybenzoate. 4-Hydroxybenzoate + Pyruvate <=> Chorismate (R01302, EC 4.1.3.40). Catalysed by chorismate lyase / 3-hydroxybenzoate synthase: HPF_20785.
2) 4-Hydroxybenzoate + all-trans-Polyprenyl diphosphate => 4-Hydroxy-3-polyprenylbenzoate. all-trans-Polyprenyl diphosphate + 4-Hydroxybenzoate <=> 4-Hydroxy-3-polyprenylbenzoate + Diphosphate (R05000, EC 2.5.1.39). Catalysed by 4-hydroxybenzoate polyprenyltransferase: ubiA (HPF_02930).
3) 4-Hydroxy-3-polyprenylbenzoate => 2-Polyprenylphenol. 2-Polyprenylphenol + CO2 <=> 4-Hydroxy-3-polyprenylbenzoate (R04985, EC 4.1.1.98). Catalysed by 4-hydroxy-3-polyprenylbenzoate decarboxylase: ubiD2 (HPF_22425); flavin prenyltransferase: ubiX2 (HPF_22420).
4) 2-Polyprenylphenol => 2-Polyprenyl-6-hydroxyphenol. 2-Polyprenylphenol + Prephenate + Acceptor <=> 2-Polyprenyl-6-hydroxyphenol + Phenylpyruvate + CO2 + Reduced acceptor (R13439, EC 1.97.1.15). Catalysed by 2-(all-trans-polyprenyl)phenol 6-hydroxylase (prephenate) UbiU: yhbU3 (HPF_22395); 2-(all-trans-polyprenyl)phenol 6-hydroxylase (prephenate) UbiV: HPF_22400.
5) 2-Polyprenyl-6-hydroxyphenol => 2-Polyprenyl-6-methoxyphenol. 2-Polyprenyl-6-hydroxyphenol + S-Adenosyl-L-methionine <=> 2-Polyprenyl-6-methoxyphenol + S-Adenosyl-L-homocysteine (R08769, EC 2.1.1.222). Catalysed by 2-polyprenyl-6-hydroxyphenyl methylase / 3-demethylubiquinone-9 3-methyltransferase: ubiG2 (HPF_17190).
6) 2-Polyprenyl-6-methoxyphenol => 2-Methoxy-6-all-trans-polyprenyl-1,4-benzoquinol. 2-Polyprenyl-6-methoxyphenol + Prephenate + Acceptor <=> 2-Methoxy-6-all-trans-polyprenyl-1,4-benzoquinol + Phenylpyruvate + CO2 + Reduced acceptor (R13440, EC 1.97.1.15). Catalysed by 2-(all-trans-polyprenyl)phenol 6-hydroxylase (prephenate) UbiU: yhbU3; 2-(all-trans-polyprenyl)phenol 6-hydroxylase (prephenate) UbiV: HPF_22400.
7) 2-Methoxy-6-all-trans-polyprenyl-1,4-benzoquinol => 5-Methoxy-2-methyl-3-(all-trans-polyprenyl)benzene-1,4-diol. S-Adenosyl-L-methionine + 2-Methoxy-6-all-trans-polyprenyl-1,4-benzoquinol <=> S-Adenosyl-L-homocysteine + 5-Methoxy-2-methyl-3-(all-trans-polyprenyl)benzene-1,4-diol (R09737, EC 2.1.1.201). Catalysed by demethylmenaquinone methyltransferase / 2-methoxy-6-polyprenyl-1,4-benzoquinol methylase: ubiE1 (HPF_16235), ubiE2 (HPF_19410).
8) 5-Methoxy-2-methyl-3-(all-trans-polyprenyl)benzene-1,4-diol => 3-Demethylubiquinol. 5-Methoxy-2-methyl-3-(all-trans-polyprenyl)benzene-1,4-diol + Prephenate + Acceptor <=> 3-Demethylubiquinol + Phenylpyruvate + CO2 + Reduced acceptor (R13441, EC 1.97.1.15). Catalysed by 2-(all-trans-polyprenyl)phenol 6-hydroxylase (prephenate) UbiU: yhbU3; 2-(all-trans-polyprenyl)phenol 6-hydroxylase (prephenate) UbiV: HPF_22400.
9) 3-Demethylubiquinol => Ubiquinol. S-Adenosyl-L-methionine + 3-Demethylubiquinol <=> S-Adenosyl-L-homocysteine + Ubiquinol (R12657, EC 2.1.1.64). Catalysed by 2-polyprenyl-6-hydroxyphenyl methylase / 3-demethylubiquinone-9 3-methyltransferase: ubiG2.

[Further reactions]
1,4-Dihydroxy-2-naphthoyl-CoA => 1,4-Dihydroxy-2-naphthoate. 1,4-Dihydroxy-2-naphthoyl-CoA + H2O <=> 1,4-Dihydroxy-2-naphthoate + CoA (R07262, EC 3.1.2.28). Catalysed by 1,4-dihydroxy-2-naphthoyl-CoA hydrolase: HPF_00795.
1,4-Dihydroxy-2-naphthoate + all-trans-Polyprenyl diphosphate => Demethylmenaquinol. all-trans-Polyprenyl diphosphate + 1,4-Dihydroxy-2-naphthoate <=> Demethylmenaquinol + Diphosphate + CO2 (R10757, EC 2.5.1.74). Catalysed by 1,4-dihydroxy-2-naphthoate polyprenyltransferase: menA (HPF_00510).
Demethylmenaquinol => Menaquinol. Demethylmenaquinol + S-Adenosyl-L-methionine <=> Menaquinol + S-Adenosyl-L-homocysteine (R09736, EC 2.1.1.163). Catalysed by demethylmenaquinone methyltransferase / 2-methoxy-6-polyprenyl-1,4-benzoquinol methylase: ubiE1, ubiE2.
5-Methoxy-2-methyl-3-(all-trans-polyprenyl)benzene-1,4-diol => 3-Demethylubiquinol. 5-Methoxy-2-methyl-3-(all-trans-polyprenyl)benzene-1,4-diol + Reduced acceptor + Oxygen <=> 3-Demethylubiquinol + Acceptor + H2O (R12067, EC 1.14.99.60). Catalysed by 3-demethoxyubiquinol 3-hydroxylase: coq7 (HPF_20020).
Phylloquinone => Phylloquinol. Phylloquinone + NADH + H+ <=> Phylloquinol + NAD+ (R03816, EC 1.6.5.2). Catalysed by NAD(P)H dehydrogenase (quinone): pnpB (HPF_16335); NAD(P)H dehydrogenase (quinone): qorB (HPF_15985).
Links 2-Polyprenyl-3-methyl-6-methoxy-1,4-benzoquinone and 2-Polyprenyl-3-methyl-5-hydroxy-6-methoxy-1,4-benzoquinone. 2-Polyprenyl-3-methyl-6-methoxy-1,4-benzoquinone + Reduced acceptor + Oxygen <=> 2-Polyprenyl-3-methyl-5-hydroxy-6-methoxy-1,4-benzoquinone + Acceptor + H2O (R08775, EC 1.14.13.-). Catalysed by 3-demethoxyubiquinol 3-hydroxylase: coq7.
Menaquinone => Menaquinol. Menaquinone + H+ + NADH <=> Menaquinol + NAD+ (R02964, EC 1.6.5.2). Catalysed by NAD(P)H dehydrogenase (quinone): pnpB; NAD(P)H dehydrogenase (quinone): qorB.
3-(4-Hydroxyphenyl)pyruvate => Homogentisate. 3-(4-Hydroxyphenyl)pyruvate + Oxygen <=> Homogentisate + CO2 (R02521, EC 1.13.11.27). Catalysed by 4-hydroxyphenylpyruvate dioxygenase: hpd1 (HPF_17010), hpd2 (HPF_21230).
4-Hydroxybenzoyl-CoA => 4-Hydroxybenzoate. 4-Hydroxybenzoyl-CoA + H2O <=> 4-Hydroxybenzoate + CoA (R01301, EC 3.1.2.23). Catalysed by 4-hydroxybenzoyl-CoA thioesterase: HPF_07955.
2-Polyprenyl-6-methoxy-1,4-benzoquinone + S-Adenosyl-L-methionine <=> 2-Polyprenyl-3-methyl-6-methoxy-1,4-benzoquinone + S-Adenosyl-L-homocysteine (R08774). Catalysed by demethylmenaquinone methyltransferase / 2-methoxy-6-polyprenyl-1,4-benzoquinol methylase: ubiE1, ubiE2.

[Other genes on the map]
HPF_22410: SCP-2 sterol transfer family protein [K24843]

This pathway is Ubiquinone and other terpenoid-quinone biosynthesis - Hydrogenophaga pseudoflava.
KEGG pathway hpse00130
Class: Metabolism > Metabolism of cofactors and vitamins

[Modules complete in this genome]
Ubiquinone biosynthesis, O2-independent, prokaryotes, chorismate (+ polyprenyl-PP) => ubiquinol (M00989)
